Trehalose biosynthesis in Winslowiella iniecta

Class: Glycan biosynthesis. Proteins placed by automatic annotation (unreviewed entries).

Member: alpha,alpha-trehalose-phosphate synthase (UDP-forming) (EC 2.4.1.15). Genes: NG42_15385 (A0A0L7T694)
  D-glucose 6-phosphate + UDP-alpha-D-glucose = alpha,alpha-trehalose 6-phosphate + UDP + H(+) [RHEA:18889]
Member: trehalose-phosphatase (EC 3.1.3.12). Genes: NG42_15380 (A0A0L7T5W1)
  alpha,alpha-trehalose 6-phosphate + H2O = alpha,alpha-trehalose + phosphate [RHEA:23420]
